Organism: Physcomitrella patens
Source: MossCyc enzyme list, placed on PMN pathways by enzyme name (computationally predicted pathway/genome database)

Reaction steps:
1. (1S,2R)-1-C-(indol-3-yl)glycerol 3-phosphate => indole + D-glyceraldehyde 3-phosphate (EC 4.1.2.8)
   enzyme: indoleglycerol phosphate aldolase, encoded by Pp3c21_5560, Pp3c21_5470, Pp3c14_17980, Pp3c18_13130, Pp3c22_8510, Pp3c4_17740
2. indole + dioxygen + a reduced [NADPH-hemoprotein reductase] => indolin-2-one + an oxidized [NADPH-hemoprotein reductase] + H2O (EC 1.14.14.153)
   no enzyme is linked to this step in the database
3. indolin-2-one + dioxygen + a reduced [NADPH-hemoprotein reductase] => 3-hydroxyindolin-2-one + an oxidized [NADPH-hemoprotein reductase] + H2O (EC 1.14.14.157)
   no enzyme is linked to this step in the database
4. 3-hydroxyindolin-2-one + dioxygen + a reduced [NADPH-hemoprotein reductase] => HBOA + an oxidized [NADPH-hemoprotein reductase] + H2O (EC 1.14.14.109)
   no enzyme is linked to this step in the database
5. HBOA + dioxygen + a reduced [NADPH-hemoprotein reductase] => DIBOA + an oxidized [NADPH-hemoprotein reductase] + H2O + H+ (EC 1.14.14.110)
   no enzyme is linked to this step in the database
6. UDP-α-D-glucose + DIBOA => DIBOA-β-D-glucoside + UDP (EC 2.4.1.202)
   no enzyme is linked to this step in the database

Genes (6): Pp3c21_5560, Pp3c21_5470, Pp3c14_17980, Pp3c18_13130, Pp3c22_8510, Pp3c4_17740

Pathway name: DIBOA-glucoside biosynthesis

Identifier: PWY-6949
Synonyms: DIBOA biosynthesis; DIBOA-Glc biosynthesis
Pathway class: Phytoalexin Biosynthesis
Linked pathways: DIMBOA-glucoside biosynthesis
Expected taxonomic range: Magnoliopsida
Expected taxonomic range: Magnoliopsida
References: PMID 11556781, 10385992, 12620350, 9235894, 18192444, 19577780, 10804466, 12239364

Summary (from the reference record of this pathway):
General Background Benzoxazinoids were identified in the early 1960s as secondary metabolites of the grasses (including the major agricultural crops maize (Zea mays), wheat (Triticum aestivum), and rye (Secale cereale)) that function as natural pesticides and exhibit allelopathic properties [PMID 10804466]. Benzoxazinoids are synthesized in two subfamilies of the Poaceae and sporadically in single species of the dicots [PMID 19577780]. They play an important role in defense against pests such as insects, pathogenic fungi and bacteria. The most common benzoxazinoids are DIBOA and DIMBOA. Since the aglycone benzoxazinoids are autotoxic, they are stored in glucosylated forms that have reduced chemical reactivity [PMID 10804466]. The glucosides are stored in the vacuoles [PMID 12239364]. This allows the plants to store the toxic compounds in anticipation of pathogen attacks, prompting the suggestion to name these compounds "phytoanticipins". About This Pathway The synthesis of benzoxazinoids starts with the cleavage of indole-3-glycerol phosphate (an intermediate in tryptophan biosynthesis) to form indole. Indole is a volatile compound and can be used, in conjunction with several terpenoids, to form cocktails of volatile products that are used in parasitic defense [PMID 11556781]. However, indole can be directed to the pathway described here, where is it converted into benzoxazinoids by a series of cytochrome P450-dependent monooxygenases. In successive reactions catalyzed by Bx2, Bx3, Bx4 and Bx5 four oxygen atoms are introduced into the indole moiety, producing DIBOA, whichis glucosylated by the enzymes Bx8 and Bx9, forming DIBOA-β-D-glucoside. DIBOA is the main benzoxazinoid in barley. Some plants, like maize, continue by modifying DIBOA-β-D-glucoside into DIMBOA-β-D-glucoside. This is described in pathway DIMBOA-glucoside biosynthesis.
